# Vesicle trafficking > anterograde trafficking > Coat protein II (COPII) coatomer machinery > regulatory protein (SFT2)

Organism: Oryza sativa Japonica Group
Source: MapMan bin assignment (MapMan store resource 541)

Genes assigned to this bin (4):
- LOC4324638 (probable F-box protein At3g61730)
- LOC4329697 (uncharacterized LOC4329697)
- LOC4340821 (uncharacterized LOC4340821)
- LOC4341495 (protein transport protein SFT2)

Identifier: 22.1.1.4
Parent bin: Vesicle trafficking > anterograde trafficking > Coat protein II (COPII) coatomer machinery
